DNA replication in Pectobacterium atrosepticum SCRI1043

Class: Genetic information processing. Proteins placed by automatic annotation (unreviewed entries).

Member: ribonucleoside-diphosphate reductase (EC 1.17.4.1). Genes: nrdF (ECA3338, Q6D1V9), nrdE (ECA3337, Q6D1W0), nrdA (ECA1199, Q6D7X6)
  a 2'-deoxyribonucleoside 5'-diphosphate + [thioredoxin]-disulfide + H2O = a ribonucleoside 5'-diphosphate + [thioredoxin]-dithiol [RHEA:23252]
Other members. Genes: nrdB (ECA1198, Q6D7X7)
